Porphyrin metabolism - Sulfitobacter rhodophyticola
KEGG pathway srhd00860
Organism: Sulfitobacter rhodophyticola (Prokaryotes > Bacteria > Alphaproteobacteria > Sulfitobacter)
The steps and any description are KEGG's general ones. This genome's genes are matched to them by orthology.
Only part of this genome's gene assignments is listed here.
Class: Metabolism > Metabolism of cofactors and vitamins

Reactions:
* Cobalt-sirohydrochlorin => Cobalt-factor III. Cobalt-sirohydrochlorin + S-Adenosyl-L-methionine <=> Cobalt-factor III + S-Adenosyl-L-homocysteine (R05808, EC 2.1.1.151). Catalysed by precorrin-2/cobalt-factor-2 C20-methyltransferase: cobI (AB4X18_16160).
* Cobalt-precorrin 4 => Cobalt-precorrin 5A. Cobalt-precorrin 4 + S-Adenosyl-L-methionine <=> Cobalt-precorrin 5A + S-Adenosyl-L-homocysteine (R05810, EC 2.1.1.271). Catalysed by precorrin-4/cobalt-precorrin-4 C11-methyltransferase: cobM (AB4X18_16185).
* Cobalt-precorrin 8 <=> Cobyrinate (R05814, EC 5.4.99.60). Catalysed by precorrin-8X/cobalt-precorrin-8 methylmutase: AB4X18_16155.
* Precorrin 2 => Precorrin 3A. S-Adenosyl-L-methionine + Precorrin 2 <=> S-Adenosyl-L-homocysteine + Precorrin 3A + H+ (R03948, EC 2.1.1.130). Catalysed by precorrin-2/cobalt-factor-2 C20-methyltransferase: cobI.
* Precorrin 4 => Precorrin 5. S-Adenosyl-L-methionine + Precorrin 4 <=> S-Adenosyl-L-homocysteine + Precorrin 5 (R05181, EC 2.1.1.133). Catalysed by precorrin-4/cobalt-precorrin-4 C11-methyltransferase: cobM.
* Precorrin 8X <=> Hydrogenobyrinate (R05177, EC 5.4.99.61). Catalysed by precorrin-8X/cobalt-precorrin-8 methylmutase: AB4X18_16155.
* Hydrogenobyrinate a,c diamide => Cob(II)yrinate a,c diamide. Hydrogenobyrinate a,c diamide + Cobalt ion + ATP + H2O <=> Cob(II)yrinate a,c diamide + Orthophosphate + ADP + H+ (R05227, EC 6.6.1.2). Catalysed by cobaltochelatase CobT: cobT (AB4X18_07340).
* L-Glutamate => L-Glutamyl-tRNA(Glu). tRNA(Glu) + L-Glutamate + ATP <=> L-Glutamyl-tRNA(Glu) + Diphosphate + AMP (R05578, EC 6.1.1.17). Catalysed by glutamyl-tRNA synthetase: gltX (AB4X18_06540), gltX (AB4X18_11700).
* Glycine => 5-Aminolevulinate. Succinyl-CoA + Glycine <=> 5-Aminolevulinate + CoA + CO2 (R00830, EC 2.3.1.37). Catalysed by 5-aminolevulinate synthase: hemA (AB4X18_03865).
* Chlorophyllide => 3-Vinylbacteriochlorophyllide a. Chlorophyllide + 2 Reduced ferredoxin + ATP + H2O + 2 H+ <=> 3-Vinylbacteriochlorophyllide a + 2 Oxidized ferredoxin + ADP + Orthophosphate (R09053, EC 1.3.7.15). Catalysed by 3,8-divinyl chlorophyllide a/chlorophyllide a reductase subunit Z: bchZ (AB4X18_00345).
* 3-Hydroxyethylchlorophyllide a => 3-Hydroxyethylbacteriochlorophyllide a. 3-Hydroxyethylchlorophyllide a + 2 Reduced ferredoxin + ATP + H2O + 2 H+ <=> 3-Hydroxyethylbacteriochlorophyllide a + 2 Oxidized ferredoxin + ADP + Orthophosphate (R09060, EC 1.3.7.15). Catalysed by 3,8-divinyl chlorophyllide a/chlorophyllide a reductase subunit Z: bchZ.
* Protochlorophyllide => Chlorophyllide. Chlorophyllide + Oxidized ferredoxin + 2 ADP + 2 Orthophosphate <=> Protochlorophyllide + Reduced ferredoxin + 2 ATP + 2 H2O (R06282, EC 1.3.7.7). Catalysed by light-independent protochlorophyllide reductase subunit L: bchL (AB4X18_00185).
